Lipoprotein biosynthesis (N-acyl transfer) in Flexistipes sinusarabici DSM 4947

Class: Protein modification. Proteins placed by automatic annotation (unreviewed entries).

Member: apolipoprotein N-acyltransferase (EC 2.3.1.269). Genes: lnt (Flexsi_1751, F8E9Y0)
  N-terminal S-1,2-diacyl-sn-glyceryl-L-cysteinyl-[lipoprotein] + a glycerophospholipid = N-acyl-S-1,2-diacyl-sn-glyceryl-L-cysteinyl-[lipoprotein] + a 2-acyl-sn-glycero-3-phospholipid + H(+) [RHEA:48228]
